Disease: STRUCTURAL BRAIN ANOMALIES WITH IMPAIRED INTELLECTUAL DEVELOPMENT AND CRANIOSYNOSTOSIS
Species: Mus musculus
Database: Rat Genome Database disease ontology annotations
Description: A disease characterized by small head circumference with abnormalities in brain anatomy including variable deficiency of the corpus callosum (including agenesis), abnormal conformation of the ventricles and posterior fossa, hypoplasia of both cerebellar hemispheres, colpocephaly, and partial rhombencephalosynapsis (absence of the cerebellar vermis with fusion of the cerebellar hemispheres). Intellectual development is moderately to severely impaired.
Identifier: DOID:9002109
Synonyms: BAIDCS
Parent terms: is a intellectual disability; is a craniosynostosis
Evidence codes: ISO sequence orthology

Genes annotated directly (1):
- Zic1 (zinc finger protein of the cerebellum 1): ISO from OMIM; ISO from ClinVar PMID:25741868
